Organism: Cucumis sativus L.
Source: MapMan bin assignment (PLAZA 5.0)

NOC complexes (4):
CsaV3_7G034120, CsaV3_2G034180, CsaV3_7G022820, CsaV3_3G019010

Factor (1):
CsaV3_3G033580

Factor (1):
CsaV3_6G039970

ATP-dependent factor (1):
CsaV3_7G034610

Factor (1):
CsaV3_6G046130

Factor (2):
CsaV3_1G025580, CsaV3_2G018120

MapMan bin: Protein biosynthesis > ribosome biogenesis > large ribosomal subunit (LSU) > LSU processome > pre-60S ribosomal subunit nuclear export
Identifier: 17.1.2.2.2
Parent bin: Protein biosynthesis > ribosome biogenesis > large ribosomal subunit (LSU) > LSU processome
Child terms with annotated genes: Protein biosynthesis > ribosome biogenesis > large ribosomal subunit (LSU) > LSU processome > pre-60S ribosomal subunit nuclear export > NOC export complexes (4); Protein biosynthesis > ribosome biogenesis > large ribosomal subunit (LSU) > LSU processome > pre-60S ribosomal subunit nuclear export > export factor (ARX1) (1); Protein biosynthesis > ribosome biogenesis > large ribosomal subunit (LSU) > LSU processome > pre-60S ribosomal subunit nuclear export > export factor (Bud20) (1); Protein biosynthesis > ribosome biogenesis > large ribosomal subunit (LSU) > LSU processome > pre-60S ribosomal subunit nuclear export > ATP-dependent export factor (MDN1) (1); Protein biosynthesis > ribosome biogenesis > large ribosomal subunit (LSU) > LSU processome > pre-60S ribosomal subunit nuclear export > export factor (NMD3) (1); Protein biosynthesis > ribosome biogenesis > large ribosomal subunit (LSU) > LSU processome > pre-60S ribosomal subunit nuclear export > export factor (MRT4) (2)
